Galactose metabolism in Rubrivirga marina

Class: Carbohydrate metabolism. Proteins placed by automatic annotation (unreviewed entries).

Member: galactokinase (EC 2.7.1.6). Genes: galK (BSZ37_05910, A0A271IYG7)
  alpha-D-galactose + ATP = alpha-D-galactose 1-phosphate + ADP + H(+) [RHEA:13553]
